Fructose and mannose metabolism in Candidatus Jidaibacter acanthamoebae
Subsystem of 86105.3 (emmamglass/ProbioticsAndWomensHealth), a genome-scale metabolic model of Candidatus Jidaibacter acanthamoebae. It holds 5 reactions and 5 genes.
The model file names no subsystems; reactions are grouped by the subsystem or pathway that their identifiers have in BiGG, VMH, KEGG or MetaCyc, so a group may be only a fragment of its pathway.
Gene identifiers with a prefix, such as eaa:I862_07255, appear to be sequence matches in KEGG and can belong to other species.

1. Mannose-1-Phosphate Guanylyltransferase, EC 2.7.7.13
   D-Mannose1-phosphate + GTP => PPi + GDP-mannose  (cytosol)
   Genes: eaa:I862_07255

2. D-Allose-6-Phosphate Aldose-Ketose-Isomerase, EC 5.3.1.-
   D-Allose 6-phosphate <=> Allulose 6-phosphate  (cytosol)
   Genes: eaa:I862_05950 or pcay:FRD00_24375

3. D-Fructose 1-phosphate D-glyceraldehyde-3-phosphate-lyase, EC 4.1.2.13
   D-fructose-1-phosphate <=> D-Glyceraldehyde + Glycerone-phosphate  (cytosol)
   Genes: eaa:I862_03435

4. D-Mannose 6-phosphate 1,6-phosphomutase, EC 5.4.2.8
   D-Mannose1-phosphate <=> D-mannose-6-phosphate  (cytosol)
   Genes: eaa:I862_02605

5. D-mannose-6-phosphate aldose-ketose-isomerase, EC 5.3.1.8
   D-mannose-6-phosphate <=> 6-O-phosphonato-beta-D-fructofuranose  (cytosol)
   Genes: eaa:I862_07255